L-alanine degradation via dehydrogenase pathway in Halostreptopolyspora alba

Class: Amino-acid degradation. Proteins placed by automatic annotation (unreviewed entries).

Sub-pathway: NH(3) and pyruvate from L-alanine
Step 1 of 1: alanine dehydrogenase (EC 1.4.1.1). Genes: ald (EFW17_20290, A0A3N0E2Q8)
  L-alanine + NAD(+) + H2O = pyruvate + NH4(+) + NADH + H(+) [RHEA:18405]
